# Cell cycle organisation > cell cycle control > regulation > MuvB/DREAM regulatory complexes > component LIN52-like

Organism: Cardamine hirsuta
Source: MapMan bin assignment (PLAZA 5.0)

Genes assigned to this bin (1):
- CARHR294070

Identifier: 13.1.2.1.2
Parent bin: Cell cycle organisation > cell cycle control > regulation > MuvB/DREAM regulatory complexes
